Retinoblastoma gene in cancer
Bos taurus pathway, WikiPathways WP2446
This pathway was inferred from Homo sapiens pathway WP2446.gpml (WP2446_r137129) with a 98.0% conversion rate.
Classified as: disease pathway; cancer pathway; cancer

Describes the role of retinoblastoma (RB) gene in cancer.

Proteins on this pathway have targeted assays available via the CPTAC Assay Portal.

How the pathway is wired (the order is not curated; it follows the arrows of the diagram):
1. TP53 -> CDKN1A (transcription/translation)
2. CDKN1A inhibits CDK2:CCNE1 complex
3. CDK2:CCNE1 complex inhibits RB1
4. RB1 stimulates MCM7:RB1 complex
5. RB1 stimulates Rb-E2F complex
6. MCM7:RB1 complex inhibits (RPA3, RPA2, RPA1)
7. ZNF655:RB1 complex inhibits [JNK cascade]
8. [JNK cascade] stimulates [DNA damage response, signal transduction resulting in induction of apoptosis]
9. MYC stimulates CDK2:CCNE1 complex
10. SKP2:RB1 complex inhibits CDKN1B:SKP2 complex (PMID 15469821)
11. CDKN1B:SKP2 complex inhibits CDKN1B
12. CDKN1B inhibits CDK2:CCNE1 complex
13. ABL1:RB1 complex inhibits ABL1 (PMID 8242749)
14. ABL1:RB1 complex inhibits Rb-E2F complex (PMID 7565706)
15. RAF1:RB1 complex inhibits Rb-E2F complex
16. MAPK13 inhibits RB1
17. (bta-mir-29b-2, bta-mir-29b-1) inhibits CDK6 (PMID 19850741)
18. MDM2:RB1 complex inhibits Rb-E2F complex
19. [growth factor activity] stimulates [MAP kinase activity]
20. [MAP kinase activity] stimulates CDK6:CCND1 complex
21. [MAP kinase activity] stimulates CDK4:CCND1 complex
22. CDK6:CCND1 complex inhibits RB1
23. CDK4:CCND1 complex inhibits RB1
24. PRMT2:RB1 complex stimulates Rb-E2F complex
25. PRMT2:RB1 complex inhibits [G1/S transition of mitotic cell cycle]
26. SUV39H1:TFDP1:E2F1:RB1 complex stimulates [histone H3-K9 methylation]
27. Rb-E2F complex inhibits TFDP1:E2F2 complex
28. TFDP1:E2F2 complex -> (CCNB2, CCNA2) (transcription/translation)
29. TFDP1:E2F2 complex -> (SMC2, MSH6, BARD1, SMC3, PRKDC) (transcription/translation)
30. TFDP1:E2F2 complex -> (PLK4, CDC25B) (transcription/translation)
31. TFDP1:E2F2 complex -> (TOP2A, RRM1) (transcription/translation)
32. TFDP1:E2F2 complex -> (TTK, STMN1) (transcription/translation)
33. TFDP1:E2F2 complex -> (FAF1, ANLN, HMGB1, KIF4A, RABIF, POLD3, DCK, SMARCA2, H2AFZ, HMGB2, HLTF) (transcription/translation)
34. TFDP1:E2F2 complex -> CDT1 (transcription/translation) (this step -> E2F1 (transcription/translation))
35. TFDP1:E2F2 complex -> (POLA1, PRIM1, POLE2) (transcription/translation)
36. TFDP1:E2F2 complex -> (CCNE2, CCDC6, CCND3, CDC25A, CCNB1 (LOC132345077), CCNE1, CDK1) (transcription/translation)
37. TFDP1:E2F2 complex -> (RRM2, TYMS, DHFR, E2F3, TFDP1) (transcription/translation)
38. TFDP1:E2F2 complex -> (ORC1, MCM7, RPA1, CDC45, MCM3, CDK1, MCM6, MCM4, POLE, WEE1, CDC7) (transcription/translation)
39. TFDP1:E2F2 complex -> (RFC5, RFC4, SMC1A, CHEK1, FANCG, RFC3) (transcription/translation)
40. (CCNB2, CCNA2) stimulates [regulation of cyclin-dependent protein kinase activity]
41. (CCNB2, CCNA2) stimulates [G2/M transition of mitotic cell cycle]
42. (SMC2, MSH6, BARD1, SMC3, PRKDC) stimulates [DNA repair]
43. (PLK4, CDC25B) stimulates [G2/M transition of mitotic cell cycle]
44. (TOP2A, RRM1) stimulates [DNA replication]
45. (TTK, STMN1) stimulates [mitotic spindle organization]
46. CDT1 stimulates [DNA replication checkpoint]
47. CDT1 stimulates [G1/S transition of mitotic cell cycle]
48. (POLA1, PRIM1, POLE2) stimulates [G1/S transition of mitotic cell cycle]
49. (POLA1, PRIM1, POLE2) stimulates [M/G1 transition of mitotic cell cycle]
50. (CCNE2, CCDC6, CCND3, CDC25A, CCNB1 (LOC132345077), CCNE1, CDK1) stimulates [regulation of cyclin-dependent protein kinase activity]
51. (CCNE2, CCDC6, CCND3, CDC25A, CCNB1 (LOC132345077), CCNE1, CDK1) stimulates [G1/S transition of mitotic cell cycle]
52. (RRM2, TYMS, DHFR, E2F3, TFDP1) stimulates [mitotic cell cycle]
53. (RRM2, TYMS, DHFR, E2F3, TFDP1) stimulates [G1/S transition of mitotic cell cycle]
54. (ORC1, MCM7, RPA1, CDC45, MCM3, CDK1, MCM6, MCM4, POLE, WEE1, CDC7) stimulates [G1/S transition of mitotic cell cycle]
55. (ORC1, MCM7, RPA1, CDC45, MCM3, CDK1, MCM6, MCM4, POLE, WEE1, CDC7) stimulates [cell cycle checkpoint]
56. (RFC5, RFC4, SMC1A, CHEK1, FANCG, RFC3) stimulates [cell cycle checkpoint]
57. MIR21 inhibits MSH6 (PMID 21078976)
58. MIR21 inhibits E2F1 (PMID 9528081)
59. MIR21 inhibits CDC25A (PMID 18591254)
60. E2F1 stimulates [G1/S transition of mitotic cell cycle]
61. MDM2 inhibits TP53
62. TP53 -> MDM2 (transcription/translation)
63. TP53 inhibits [G1/S transition of mitotic cell cycle]

Also drawn, without a connecting line: RBP1:HDAC1:TFDP1:E2F1:RB1 complex; TFDP1:E2F1 complex; TFDP2:E2F1 complex; E2F2:TFDP1:RB1 complex; TFDP1:E2F2 complex; E2F1:TFDP1:RB1 complex; SAP30:RBBP7:SIN3A:RBBP4:RBP1:HDAC1:TFDP2:E2F1:RB1 complex; TFDP2:E2F2 complex; RBP1:HDAC1:TFDP2:E2F1:RB1 complex; RBP1:HDAC1:TFDP2:E2F2:RB1 complex; RBP1:HDAC1:TFDP2:E2F3:RB1 complex; MDM2:TFDP1:E2F1 complex; RBP1:HDAC1:TFDP1:E2F3:RB1 complex; E2F3:TFDP1:RB1 complex; RBP1:HDAC1:TFDP1:E2F2:RB1 complex; DNMT1:RBP1:HDAC1:TFDP1:E2F1:RB1 complex

Members (90): ORC1, RAF1, FAF1, MCM7, RPA1, CCNB2, CDC45, SMC2, PLK4, ANLN, NPAT, RRM2, MCM3, TYMS, POLA1, MDM2, CDT1, MSH6, HMGB1, CDK1, SUV39H1, KIF4A, RFC5, bta-mir-29b-2, RFC4, bta-mir-29b-1, CCNE2, E2F1, SAP30, CCDC6, MCM6, RABIF, BARD1, POLD3, CDK4, MCM4, PRIM1, CDK2, MIR21, POLE, CCND3, CDC25A, PRMT2, CDC25B, CDKN1A, RPA3, LOC132345077, POLE2, RBBP7, CDKN1B, DCK, SMARCA2, TOP2A, WEE1, CCNE1, DHFR, SMC3, SKP2, ABL1, TFDP1, CCND1, SIN3A, MAPK13, DNMT1, H2AFZ, TTK, SMC1A, RPA2, CHEK1, RBP1, RB1, HMGB2, TP53, CDC7, PRKDC, HDAC1, HLTF, MYC, FANCG, RBBP4, PCNA, CCNA2, STMN1, RRM1, RFC3, E2F2, ZNF655, E2F3, TFDP2, CDK6

Linked pathways: mitotic cell cycle; M/G1 transition of mitotic cell cycle; G1/S transition of mitotic cell cycle; DNA replication checkpoint; cell cycle checkpoint; growth factor activity; DNA replication; regulation of cyclin-dependent protein kinase activity; DNA repair; MAP kinase activity; G2/M transition of mitotic cell cycle; JNK cascade; histone H3-K9 methylation; DNA damage response, signal transduction resulting in induction of apoptosis; mitotic spindle organization
Diagram labels: Examples of RB-E2F complexes inhibiting E2F-driven gene expression; Examples of RB-E2F complexes promoting E2F-driven gene expression
References:
- Garzon R et al. (2009) MicroRNA 29b functions in acute myeloid leukemia. Blood. PMID 19850741
- Gabriely G et al. (2008) MicroRNA 21 promotes glioma invasion by targeting matrix metalloproteinase regulators. Mol Cell Biol. PMID 18591254
- Domínguez R et al. (1997) [Leukoencephalopathy: the frontier between what is reversible and what is persistent]. Rev Neurol. PMID 9528081
- Ji P et al. (2004) An Rb-Skp2-p27 pathway mediates acute cell cycle inhibition by Rb and is retained in a partial-penetrance Rb mutant. Mol Cell. PMID 15469821
- Welch PJ et al. (1995) Abrogation of retinoblastoma protein function by c-Abl through tyrosine kinase-dependent and -independent mechanisms. Mol Cell Biol. PMID 7565706
- Valeri N et al. (2010) MicroRNA-21 induces resistance to 5-fluorouracil by down-regulating human DNA MutS homolog 2 (hMSH2). Proc Natl Acad Sci U S A. PMID 21078976
- Welch PJ et al. (1993) A C-terminal protein-binding domain in the retinoblastoma protein regulates nuclear c-Abl tyrosine kinase in the cell cycle. Cell. PMID 8242749